MapMan bin: Multi-process regulation > phosphatidylinositol and inositol phosphate system > degradation > 5-phosphatase activities > type-I inositol-polyphosphate 5-phosphatase
Species: Lotus japonicus
Database: MapMan bin assignment (MapMan store resource 543)
Identifier: 27.6.2.3.1
Parent bin: Multi-process regulation > phosphatidylinositol and inositol phosphate system > degradation > 5-phosphatase activities

Genes assigned to this bin (17):
- lotjagi1g1v0697900
- lotjagi2g1v0024400
- lotjagi2g1v0115800
- lotjagi2g1v0189800
- lotjagi2g1v0253300
- lotjagi2g1v0416100
- lotjagi2g1v0452900
- lotjagi3g1v0308200
- lotjagi4g1v0190000
- lotjagi4g1v0356600
- lotjagi4g1v0356700_lc
- lotjagi4g1v0356900
- lotjagi4g1v0399700
- lotjagi5g1v0069800
- lotjagi5g1v0169900
- lotjagi5g1v0286800
- lotjagi5g1v0311800
